One subsystem of KBase model GCF_000262715.1, a genome-scale metabolic model of Blattabacterium sp. (Blaberus giganteus): 9 reactions and 4 genes.
The model file names no subsystems; reactions are grouped by the subsystem or pathway that their identifiers have in BiGG, VMH, KEGG or MetaCyc, so a group may be only a fragment of its pathway.

- Phosphate + N-Ribosylnicotinamide <-> H+ + Nicotinamide + Ribose 1-phosphate in the cytosol. N-Ribosylnicotinamide:orthophosphate ribosyltransferase (EC 2.4.2.1), encoded by BGIGA_RS01300.
- Phosphate + Nicotinate D-ribonucleoside <-> H+ + Niacin + Ribose 1-phosphate in the cytosol. Nicotinate D-ribonucleoside:orthophosphate ribosyltransferase (EC 2.4.2.1), encoded by BGIGA_RS01300.
- PPi + Nicotinate ribonucleotide <-> PRPP + Niacin in the cytosol. Nicotinate D-ribonucleotide:diphosphate phosphoribosyltransferase (EC 2.4.2.11), encoded by BGIGA_RS02095.
- H+ + PRPP + Quinolinate -> CO2 + PPi + Nicotinate ribonucleotide in the cytosol. Nicotinate-nucleotide:pyrophosphate phosphoribosyltransferase (carboxylating) (EC 2.4.2.19), no gene assigned.
- AMP + 2 H+ + Nicotinate ribonucleotide -> H2O + Deamido-NAD in the cytosol. Deamino-NAD+ nucleotidohydrolase (EC 3.6.1.22, 3.6.1.9), no gene assigned.
- ATP + NH3 + Deamido-NAD -> NAD + PPi + AMP + 2 H+ in the cytosol. deamido-NAD+:ammonia ligase (AMP-forming) (EC 6.3.1.5, 6.3.5.1), encoded by BGIGA_RS00335.
- ATP + NAD <-> NADP + ADP + H+ in the cytosol. ATP:NAD+ 2'-phosphotransferase (EC 2.7.1.23), encoded by BGIGA_RS02695.
- O2 + L-Aspartate -> H2O2 + H+ + Iminoaspartate in the cytosol. L-aspartate:oxygen oxidoreductase (EC 1.4.3.16), no gene assigned.
- Glycerone-phosphate + Iminoaspartate -> 2 H2O + Phosphate + Quinolinate in the cytosol. glycerone phosphate:iminosuccinate alkyltransferase (cyclizing) (EC 2.5.1.72), no gene assigned.

Subsystem: Nicotinate and nicotinamide metabolism